MapMan bin: Coenzyme metabolism > iron-sulfur cluster assembly machinery > cytosolic CIA system > assembly phase > electron donor complex > component DRE2
Species: Chenopodium quinoa
Database: MapMan bin assignment (PLAZA 5.0)
Identifier: 7.11.3.1.1.1
Parent bin: Coenzyme metabolism > iron-sulfur cluster assembly machinery > cytosolic CIA system > assembly phase > electron donor complex

Genes assigned to this bin (4):
- AUR62005202
- AUR62015205
- LOC110702050 (anamorsin homolog)
- LOC110736858 (anamorsin homolog)
